Organism: Legionella quinlivanii. Proteins placed by automatic annotation (unreviewed entries).

Sub-pathway: 2-amino-4-hydroxy-6-hydroxymethyl-7,8-dihydropteridine diphosphate from 7,8-dihydroneopterin triphosphate
Step 3 of 4: dihydroneopterin aldolase (EC 4.1.2.25). Genes: Lqui_1511 (A0A0W0Y058)
  7,8-dihydroneopterin = 6-hydroxymethyl-7,8-dihydropterin + glycolaldehyde [RHEA:10540]

Sub-pathway: 7,8-dihydrofolate from 2-amino-4-hydroxy-6-hydroxymethyl-7,8-dihydropteridine diphosphate and 4-aminobenzoate
Step 1 of 2: dihydropteroate synthase (EC 2.5.1.15). Genes: folP (Lqui_1153, A0A0W0Y625)
  (7,8-dihydropterin-6-yl)methyl diphosphate + 4-aminobenzoate = 7,8-dihydropteroate + diphosphate [RHEA:19949]
Step 2 of 2: tetrahydrofolate synthase (EC 6.3.2.17); dihydrofolate synthase (EC 6.3.2.12). Genes: folC (Lqui_0428, A0A0W0Y4E6)
  (6S)-5,6,7,8-tetrahydrofolyl-(gamma-L-Glu)(n) + L-glutamate + ATP = (6S)-5,6,7,8-tetrahydrofolyl-(gamma-L-Glu)(n+1) + ADP + phosphate + H(+) [RHEA:10580]
  7,8-dihydropteroate + L-glutamate + ATP = 7,8-dihydrofolate + ADP + phosphate + H(+) [RHEA:23584]
  (6R)-5,10-methylenetetrahydrofolyl-(gamma-L-Glu)(n) + L-glutamate + ATP = (6R)-5,10-methylenetetrahydrofolyl-(gamma-L-Glu)(n+1) + ADP + phosphate + H(+) [RHEA:51912]
  10-formyltetrahydrofolyl-(gamma-L-Glu)(n) + L-glutamate + ATP = 10-formyltetrahydrofolyl-(gamma-L-Glu)(n+1) + ADP + phosphate + H(+) [RHEA:51904]

Sub-pathway: 5,6,7,8-tetrahydrofolate from 7,8-dihydrofolate
Step 1 of 1: dihydrofolate reductase (EC 1.5.1.3). Genes: folA (Lqui_0178, A0A0W0Y6G9)
  (6S)-5,6,7,8-tetrahydrofolate + NADP(+) = 7,8-dihydrofolate + NADPH + H(+) [RHEA:15009]

Not placed at a step:
Other members. Genes: folK (Lqui_2269, A0A0W0XTW3)

Pathway: tetrahydrofolate biosynthesis (cofactor biosynthesis) in Legionella quinlivanii.
